Organism: Advenella kashmirensis WT001. Proteins placed by automatic annotation (unreviewed entries).

Member: preQ1 synthase (EC 1.7.1.13). Genes: queF (TKWG_22855, I3UGQ1)
  7-aminomethyl-7-carbaguanine + 2 NADP(+) = 7-cyano-7-carbaguanine + 2 NADPH + 3 H(+) [RHEA:13409]
Member: tRNA-guanosine(34) preQ1 transglycosylase (EC 2.4.2.29). Genes: tgt (TKWG_07110, I3UA17)
  7-aminomethyl-7-carbaguanine + guanosine(34) in tRNA = 7-aminomethyl-7-carbaguanosine(34) in tRNA + guanine [RHEA:24104]
Member: S-adenosylmethionine:tRNA ribosyltransferase-isomerase (EC 2.4.99.17). Genes: queA (TKWG_07115, I3UA18)
  7-aminomethyl-7-carbaguanosine(34) in tRNA + S-adenosyl-L-methionine = epoxyqueuosine(34) in tRNA + adenine + L-methionine + 2 H(+) [RHEA:32155]
Member: epoxyqueuosine reductase (EC 1.17.99.6). Genes: queH (TKWG_12890, I3UCH6)
  epoxyqueuosine(34) in tRNA + AH2 = queuosine(34) in tRNA + A + H2O [RHEA:32159]

Pathway: tRNA-queuosine biosynthesis (trna modification) in Advenella kashmirensis WT001.
